# Vesicle trafficking > endocytic trafficking > ESCRT-mediated sorting > VPS4-VTA1 ESCRT-disassembly complex

Organism: Triticum turgidum
Source: MapMan bin assignment (PLAZA 5.0)

Vesicle trafficking > endocytic trafficking > ESCRT-mediated sorting > VPS4-VTA1 ESCRT-disassembly complex > ATPase component VPS4/SKD1 (4):
TRITD3Bv1G017580, TRITD6Bv1G057390, TRITD6Av1G044690, TRITD3Av1G014350

Vesicle trafficking > endocytic trafficking > ESCRT-mediated sorting > VPS4-VTA1 ESCRT-disassembly complex > regulatory component VTA1 (2):
TRITD7Av1G080350, TRITD7Bv1G055340

Identifier: 22.4.1.4
Parent bin: Vesicle trafficking > endocytic trafficking > ESCRT-mediated sorting
Child terms with annotated genes: Vesicle trafficking > endocytic trafficking > ESCRT-mediated sorting > VPS4-VTA1 ESCRT-disassembly complex > ATPase component VPS4/SKD1 (4); Vesicle trafficking > endocytic trafficking > ESCRT-mediated sorting > VPS4-VTA1 ESCRT-disassembly complex > regulatory component VTA1 (2)
